Organism: Arabidopsis thaliana
Source: MapMan bin assignment (MapMan store resource 532)

Genes assigned to this bin (13):
JAZ1 JAZ10 JAZ11 JAZ12 JAZ3 JAZ4 JAZ5 JAZ6 JAZ7 JAZ8 TIFY10B TIFY7 TIFY8

MapMan bin: RNA biosynthesis > transcriptional regulation > transcription factor (TIFY)
Identifier: 15.5.42
Parent bin: RNA biosynthesis > transcriptional regulation
